Proteasomal Pup-dependent pathway in Streptomyces calidiresistens

Class: Protein degradation. Proteins placed by automatic annotation (unreviewed entries).

Other members. Genes: pup (FOE67_05545, A0A7W3T148), prcA (FOE67_05555, A0A7W3T154), prcB (FOE67_05550, A0A7W3T158), pafA (FOE67_05570, A0A7W3XVS0)
